# RIG-I-like receptor signaling pathway - Malurus melanocephalus (red-backed fairy wren)
KEGG pathway mmea04622
Organism: Malurus melanocephalus (red-backed fairy wren) (Eukaryotes > Animals > Birds > Passeriformes)
Genes are placed on KEGG's reference pathway by orthology. The organism may not use every step.
Class: Organismal Systems > Immune system

## Interactions and regulation (reference wiring, genes placed by orthology)
* Key: -> activation, -| inhibition, => induced expression, =| repressed expression, --- binding, -+- dissociation, ..> indirect effect, -/- lost interaction, ... state change.
* TRIM25 -> RIGI (ubiquitination)
* RIGI -> MAVS
* MAVS --- TRAF3; TRADD; TRAF2; TRAF6
* TRADD --- TRAF3; TANK; the complex of FADD + RIPK1
* TRAF3 --- TANK
* TRAF2 -> MAP3K7
* MAP3K7 -> NFKB1; MAPK11 group (MAPK11, MAPK12, MAPK13, MAPK14) (indirect effect)
* NFKB1 => 130573232 [IFNA]; 130575640 [IFNB]/130573264 [IFNB]; 130582875 [IL8]/130582876 [IL8]/130582877 [IL8]; 130588477 [TNF]; IL12B
* TRAF6 -> MAP3K1
* MAP3K1 -> NFKB1; MAPK8/MAPK10/MAPK9; MAPK11 group (indirect effect)
* CYLD/130584369 [CYLD] -| RIGI
* the complex of 130589021 [ATG5] + ATG12 --- RIGI; MAVS
* STING1 --- MAVS
* SIKE1 -| IKBKE
* DDX3X --- TBK1
* ADAR -| RNA
* DHX58 -| RIGI
* DHX58 -> IFIH1
* IFIH1 -> MAVS
* TKFC -| IFIH1
* ZNFX1 -> MAVS
* NLRX1 -| MAVS
* the complex of IKBKE + TBK1 -> IRF7 (phosphorylation)
* IRF7 => 130573232 [IFNA]; 130575640 [IFNB]/130573264 [IFNB]
* FADD -> the complex of 130579140 [CASP8]/130579159 [CASP8] + 130579153 [CASP10]
* the complex of 130579140 [CASP8]/130579159 [CASP8] + 130579153 [CASP10] -> the complex of 130582408 [IKBKA] + IKBKB (indirect effect)
* IKBKB phosphorylates NFKBIA/130586520 [NFKBIB]
* NFKBIA/130586520 [NFKBIB] -+- NFKB1

## Genes
* RIGI (130577580): antiviral innate immune response receptor RIG-I [K12646; EC 5.6.2.6]
* IFIH1 (130574424): interferon-induced helicase C domain-containing protein 1 [K12647; EC 5.6.2.6]
* ZNFX1 (130573474): NFX1-type zinc finger-containing protein 1 [K27391]
* MAVS (130575428): mitochondrial antiviral-signaling protein [K12648]
* DHX58 (130581460): ATP-dependent RNA helicase DHX58 [K12649; EC 5.6.2.6]
* TRAF3 (130573359): TNF receptor-associated factor 3 isoform X1 [K03174]
* TANK (130574419): TRAF family member-associated NF-kappa-B activator isoform X1 [K12650]
* AZI2 (130579133): 5-azacytidine-induced protein 2 isoform X1 [K12651]
* TBK1 (130579914): serine/threonine-protein kinase TBK1 isoform X1 [K05410; EC 2.7.11.10]
* IKBKE (130586693): inhibitor of nuclear factor kappa-B kinase subunit epsilon [K07211; EC 2.7.11.10]
* IRF7 (130576644): interferon regulatory factor 7 [K09447]
* 130573232: interferon alpha-2-like [K05414]
* 130575640: interferon-like [K05415]
* 130573264: interferon-like [K05415]
* TRADD (130572707): tumor necrosis factor receptor type 1-associated DEATH domain protein [K03171]
* FADD (130577552): FAS-associated death domain protein [K02373]
* RIPK1 (130586771): LOW QUALITY PROTEIN: receptor-interacting serine/threonine-protein kinase 1 isoform X1 [K02861; EC 2.7.11.1]
* 130579140: caspase-8-like [K04398; EC 3.4.22.61]
* 130579159: caspase-8-like [K04398; EC 3.4.22.61]
* 130579153: caspase-10-like [K04400; EC 3.4.22.63]
* 130582408: inhibitor of nuclear factor kappa-B kinase subunit alpha [K04467; EC 2.7.11.10]
* IKBKB (130584481): inhibitor of nuclear factor kappa-B kinase subunit beta isoform X1 [K07209; EC 2.7.11.10]
* 130586520: NF-kappa-B inhibitor beta-like [K02581]
* NFKBIA (130573545): NF-kappa-B inhibitor alpha [K04734]
* NFKB1 (130584261): nuclear factor NF-kappa-B p105 subunit [K02580]
* TRAF2 (130584583): TNF receptor-associated factor 2 isoform X1 [K03173; EC 2.3.2.27]
* MAP3K7 (130581367): mitogen-activated protein kinase kinase kinase 7 isoform X1 [K04427; EC 2.7.11.25]
* TRAF6 (130578096): TNF receptor-associated factor 6 isoform X1 [K03175; EC 2.3.2.27]
* MAP3K1 (130588760): mitogen-activated protein kinase kinase kinase 1 isoform X1 [K04416; EC 2.7.11.25]
* MAPK8 (130576378): mitogen-activated protein kinase 8 isoform X1 [K04440; EC 2.7.11.24]
* MAPK10 (130581501): mitogen-activated protein kinase 10 isoform X1 [K04440; EC 2.7.11.24]
* MAPK9 (130577953): mitogen-activated protein kinase 9 [K04440; EC 2.7.11.24]
* MAPK11 (130580941): mitogen-activated protein kinase 11 isoform X1 [K04441; EC 2.7.11.24]
* MAPK12 (130580960): mitogen-activated protein kinase 12 isoform X1 [K04441; EC 2.7.11.24]
* MAPK13 (130584323): mitogen-activated protein kinase 13 [K04441; EC 2.7.11.24]
* MAPK14 (130584324): mitogen-activated protein kinase 14 isoform X1 [K04441; EC 2.7.11.24]
* 130582875: interleukin-8-like [K10030]
* 130582876: interleukin-8 [K10030]
* 130582877: interleukin-8-like [K10030]
* 130588477: tumor necrosis factor-like [K03156]
* IL12B (130583417): interleukin-12 subunit beta [K05425]
* ADAR (130583192): double-stranded RNA-specific adenosine deaminase isoform X1 [K12968; EC 3.5.4.37]
* TRIM25 (130575134): E3 ubiquitin/ISG15 ligase TRIM25 [K10652; EC 2.3.2.27]
* CYLD (130579113): ubiquitin carboxyl-terminal hydrolase CYLD isoform X1 [K08601; EC 3.4.19.12]
* 130584369: ubiquitin carboxyl-terminal hydrolase CYLD-like [K08601; EC 3.4.19.12]
* 130589021: autophagy protein 5 [K08339]
* ATG12 (130577197): ubiquitin-like protein ATG12 [K08336]
* NLRX1 (130584697): NLR family member X1 isoform X1 [K12653]
* STING1 (130580293): stimulator of interferon genes protein [K12654]
* SIKE1 (130578860): suppressor of IKBKE 1 [K12656]
* DDX3X (130582293): ATP-dependent RNA helicase DDX3X [K11594; EC 5.6.2.7]
* PIN1 (130588074): peptidyl-prolyl cis-trans isomerase NIMA-interacting 1 [K09578; EC 5.2.1.8]
* TKFC (130580109): triokinase/FMN cyclase [K00863; EC 2.7.1.28, 2.7.1.29, 4.6.1.15]
